Organism: Photobacterium sanctipauli. Proteins placed by automatic annotation (unreviewed entries).

Sub-pathway: acetoacetate and fumarate from L-phenylalanine
Step 1 of 6: phenylalanine 4-monooxygenase (EC 1.14.16.1). Genes: C9I98_10620 (A0A2T3NUE6)
  (6R)-L-erythro-5,6,7,8-tetrahydrobiopterin + L-phenylalanine + O2 = (4aS,6R)-4a-hydroxy-L-erythro-5,6,7,8-tetrahydrobiopterin + L-tyrosine [RHEA:20273]

Pathway: L-phenylalanine degradation (amino-acid degradation) in Photobacterium sanctipauli.
